Organism: Candidatus Nitrosocaldus islandicus, genome GCF_002906215.1 (Nitrososphaerota); 3 of 11 orthologous groups of one pathway present.

- SsnA, Cytosine deaminase (COG0402; EC 3.5.4.1): CRG89_RS00490 (WP_103286445.1, 423 aa)
- NrdA, Ribonucleotide reductase alpha subunit (COG0209; EC 1.17.4.1): CRG89_RS00350 (WP_103286420.1, 887 aa)
- URH1, Pyrimidine-specific ribonucleoside hydrolase (COG1957; EC 3.2.2.8): CRG89_RS03555 (WP_103286972.1, 310 aa)
Not found in this genome: Cdd (COG0295), Upp (COG0035), PyrR (COG2065), Udk (COG0572), DeoA (COG0213), NrdB (COG0208), Tdk (COG1435), Udp (COG2820)

Pathway or system: Pyrimidine salvage.
